Organism: Boudabousia marimammalium. Proteins placed by automatic annotation (unreviewed entries).

Sub-pathway: IMP from hypoxanthine
Step 1 of 1: hypoxanthine phosphoribosyltransferase (EC 2.4.2.8). Genes: BM477_05715 (A0A1Q5PME1)
  IMP + diphosphate = hypoxanthine + 5-phospho-alpha-D-ribose 1-diphosphate [RHEA:17973]
  GMP + diphosphate = guanine + 5-phospho-alpha-D-ribose 1-diphosphate [RHEA:25424]

Pathway: IMP biosynthesis via salvage pathway (purine metabolism) in Boudabousia marimammalium.
